Organism: Celeribacter baekdonensis B30. Proteins placed by automatic annotation (unreviewed entries).

Sub-pathway: UDP-N-acetyl-alpha-D-glucosamine from N-acetyl-alpha-D-glucosamine 1-phosphate
Step 1 of 1: UDP-N-acetylglucosamine diphosphorylase (EC 2.7.7.23); glucosamine-1-phosphate N-acetyltransferase (EC 2.3.1.157). Genes: glmU (B30_04702, K2JDZ9)
  N-acetyl-alpha-D-glucosamine 1-phosphate + UTP + H(+) = UDP-N-acetyl-alpha-D-glucosamine + diphosphate [RHEA:13509]
  alpha-D-glucosamine 1-phosphate + acetyl-CoA = N-acetyl-alpha-D-glucosamine 1-phosphate + CoA + H(+) [RHEA:13725]

Pathway: UDP-N-acetyl-alpha-D-glucosamine biosynthesis (nucleotide-sugar biosynthesis) in Celeribacter baekdonensis B30.
